Pathway: Biotin metabolism - Thermoactinomyces vulgaris
KEGG pathway tvu00780
Organism: Thermoactinomyces vulgaris (Prokaryotes > Bacteria > Bacilli > Thermoactinomyces)
Derived from the reference map by orthology, which does not show that the pathway is active here.
Class: Metabolism > Metabolism of cofactors and vitamins

Biotin (vitamin H or vitamin B7) is the essential cofactor of biotin-dependent carboxylases, such as pyruvate carboxylase and acetyl-CoA carboxylase. Mammals cannot synthesize biotin, while in bacteria, fungi, and plants it is synthesized from pimelate thioester through different pathways. In E. coli and many organisms, pimelate thioester is derived from malonyl-ACP. The pathway starts with the methylation to malonyl-ACP methyl ester, followed by the fatty acid chain elongation cycle to form pimeloyl-ACP methyl ester, which is then demethylated to form pimeloyl-ACP. Pimeloyl-ACP is converted to biotin through the final four steps in the biotin bicyclic ring assembly, which are conserved among biotin-producing organisms. In B. subtilis, biotin is derived from pimeloyl-ACP formed by oxidative cleavage of long-chain acyl-ACPs. Some bacteria synthesize biotin from pimeloyl-CoA derived from pimelate. Biotin is covalently attached to biotin-dependent carboxylase by biotin protein ligase, also known as holocarboxylase synthase in mammals, to form an active holocarboxylase. After degradation of the biotinylated carboxylase into biocytin, it is further degraded by biotinidase to release free biotin, which is recycled in holocarboxylase synthesis. Biotin is catabolized by beta-oxidation of the valeric acid side chain or oxidation of sulfur in the heterocyclic ring.

Pimeloyl-ACP biosynthesis, BioC-BioH pathway, malonyl-ACP => pimeloyl-ACP (module M00572, partly present):
Step 1: Malonyl-[acyl-carrier protein] => Malonyl-[acp] methyl ester. Reaction R09543. No gene is listed for this step.
Step 2: Malonyl-[acp] methyl ester => 3-Ketoglutaryl-[acp] methyl ester. Malonyl-[acp] methyl ester + Malonyl-[acyl-carrier protein] <=> 3-Ketoglutaryl-[acp] methyl ester + CO2 + Acyl-carrier protein (R10115, EC 2.3.1.179). Catalysed by 3-oxoacyl-[acyl-carrier-protein] synthase II: fabF (AB849_009895).
Step 3: 3-Ketoglutaryl-[acp] methyl ester => 3-Hydroxyglutaryl-[acp] methyl ester. 3-Ketoglutaryl-[acp] methyl ester + NADPH + H+ <=> 3-Hydroxyglutaryl-[acp] methyl ester + NADP+ (R10116, EC 1.1.1.100). Catalysed by 3-oxoacyl-[acyl-carrier protein] reductase: AB849_000370, AB849_002260, AB849_006850, fabG (AB849_009885), AB849_010520, AB849_011510, AB849_011560.
Step 4: 3-Hydroxyglutaryl-[acp] methyl ester => Enoylglutaryl-[acp] methyl ester. 3-Hydroxyglutaryl-[acp] methyl ester <=> Enoylglutaryl-[acp] methyl ester + H2O (R10117, EC 4.2.1.59). Catalysed by 3-hydroxyacyl-[acyl-carrier-protein] dehydratase: fabZ (AB849_005510).
Step 5: Enoylglutaryl-[acp] methyl ester => Glutaryl-[acp] methyl ester. Enoylglutaryl-[acp] methyl ester + NADPH + H+ <=> Glutaryl-[acp] methyl ester + NADP+ (R10118, EC 1.3.1.10). Catalysed by enoyl-[acyl-carrier protein] reductase I: fabI (AB849_011085).
Step 6: Glutaryl-[acp] methyl ester => 3-Ketopimeloyl-[acp] methyl ester. Glutaryl-[acp] methyl ester + Malonyl-[acyl-carrier protein] <=> 3-Ketopimeloyl-[acp] methyl ester + CO2 + Acyl-carrier protein (R10119, EC 2.3.1.179). Catalysed by 3-oxoacyl-[acyl-carrier-protein] synthase II: fabF.
Step 7: 3-Ketopimeloyl-[acp] methyl ester => 3-Hydroxypimeloyl-[acp] methyl ester. 3-Ketopimeloyl-[acp] methyl ester + NADPH + H+ <=> 3-Hydroxypimeloyl-[acp] methyl ester + NADP+ (R10120, EC 1.1.1.100). Catalysed by 3-oxoacyl-[acyl-carrier protein] reductase: AB849_000370, AB849_002260, AB849_006850, fabG, AB849_010520, AB849_011510, AB849_011560.
Step 8: 3-Hydroxypimeloyl-[acp] methyl ester => Enoylpimeloyl-[acp] methyl ester. 3-Hydroxypimeloyl-[acp] methyl ester <=> Enoylpimeloyl-[acp] methyl ester + H2O (R10121, EC 4.2.1.59). Catalysed by 3-hydroxyacyl-[acyl-carrier-protein] dehydratase: fabZ.
Step 9: Enoylpimeloyl-[acp] methyl ester => Pimeloyl-[acyl-carrier protein] methyl ester. Enoylpimeloyl-[acp] methyl ester + NADPH + H+ <=> Pimeloyl-[acyl-carrier protein] methyl ester + NADP+ (R10122, EC 1.3.1.10). Catalysed by enoyl-[acyl-carrier protein] reductase I: fabI.
Step 10: Pimeloyl-[acyl-carrier protein] methyl ester => Pimeloyl-[acyl-carrier protein]. Reaction R09725. No gene is listed for this step.

Further reactions:
Dethiobiotin => Biotin. Dethiobiotin + Sulfur donor + 2 S-Adenosyl-L-methionine + 2 e- + 2 H+ <=> Biotin + 2 L-Methionine + 2 5'-Deoxyadenosine (R01078, EC 2.8.1.6). Catalysed by biotin synthase: bioB (AB849_006420).
Biotin => Biotinyl-5'-AMP. ATP + Biotin <=> Diphosphate + Biotinyl-5'-AMP (R01074, EC 6.3.4.15). Catalysed by BirA family transcriptional regulator, biotin operon repressor / biotin---[acetyl-CoA-carboxylase] ligase: AB849_011810.
Biotinyl-5'-AMP => Holo-[carboxylase]. Biotinyl-5'-AMP + Apo-[carboxylase] <=> AMP + Holo-[carboxylase] (R05145, EC 6.3.4.15). Catalysed by BirA family transcriptional regulator, biotin operon repressor / biotin---[acetyl-CoA-carboxylase] ligase: AB849_011810.
